One subsystem of AGORA2 Kandleria vitulina DSM 20405, a genome-scale metabolic model of Kandleria vitulina DSM 20405, version 2.01: 10 reactions and 7 genes.
Reactions are grouped by the subsystem they have in other AGORA2 strains.

reaction | equation | compartment | EC | gene rule | PMID
5aizc decarboxylase | 5-amino-1-(5-phospho-D-ribosyl)imidazole-4-carboxylate + H+ => 5-amino-1-(5-phospho-D-ribosyl)imidazole + CO2 | cytoplasm | 4.1.1.21 | (unknown gene and g.241318.CDS.765) or g.241318.CDS.765 | -
Adenosine Deaminase | Adenosine + H2O + H+ => Inosine + Ammonium | cytoplasm | 3.5.4.4 | g.241318.CDS.276 | -
Purine-Nucleoside Phosphorylase (Inosine) | Inosine + phosphate <=> Hypoxanthine + alpha-D-Ribose 1-phosphate | cytoplasm | 2.4.2.1, 2.4.2.15 | g.241318.CDS.1804 or g.241318.CDS.1902 | -
Purine-Nucleoside Phosphorylase (Deoxyinosine) | Deoxyinosine + phosphate <=> 2-Deoxy-D-ribose 1-phosphate + Hypoxanthine | cytoplasm | 2.4.2.1, 2.4.2.4 | g.241318.CDS.1804 or g.241318.CDS.1902 | -
Purine-Nucleoside Phosphorylase (Deoxyadenosine) | 2-deoxyadenosine + phosphate <=> 2-Deoxy-D-ribose 1-phosphate + Adenine | cytoplasm | 2.4.2.1 | g.241318.CDS.1902 or g.241318.CDS.1804 | -
Purine-Nucleoside Phosphorylase (Deoxyguanosine) | Deoxyguanosine + phosphate <=> 2-Deoxy-D-ribose 1-phosphate + Guanine | cytoplasm | 2.4.2.1, 2.4.2.4 | g.241318.CDS.1902 or g.241318.CDS.1804 | -
Guanine Deaminase | Guanine + H2O + H+ => Ammonium + Xanthine | cytoplasm | 3.5.4.3 | g.241318.CDS.276 | -
Xanthine phosphoribosyltransferase, reversible | Diphosphate + Xanthosine 5-phosphate <=> 5-Phospho-alpha-D-ribose 1-diphosphate + Xanthine | cytoplasm | 2.4.2.22, 2.4.2.8 | g.241318.CDS.713 or g.241318.CDS.580 | -
Purine-Nucleoside Phosphorylase (Guanosine) | Guanosine + phosphate <=> Guanine + alpha-D-Ribose 1-phosphate | cytoplasm | 2.4.2.1, 2.4.2.15 | g.241318.CDS.1902 or g.241318.CDS.1804 | -
adenosine hydrolase | Adenosine + H2O => Adenine + D-ribose | cytoplasm | 3.2.2.8 | g.241318.CDS.1007 | -

Subsystem: Purine catabolism